# Protein modification > glycosylation > C-linked glycosylation > C-glucosyltransferase (CGT)

Organism: Triticum turgidum
Source: MapMan bin assignment (PLAZA 5.0)

Genes assigned to this bin (9):
TRITD1Av1G182930, TRITD1Bv1G170560, TRITD1Bv1G170620, TRITD7Av1G066300, TRITD7Av1G076320, TRITD7Av1G076380, TRITD7Bv1G016760, TRITD7Bv1G051700, TRITD7Bv1G051710

Identifier: 18.1.3.1
Parent bin: Protein modification > glycosylation > C-linked glycosylation
